Alteromonas macleodii str. Balearic Sea AD45
============================================

Carbohydrate-active enzymes of this genome, by CAZy family (locus or protein name [GenBank protein]).
Taxonomy ID: 1004787
Lineage: cellular organisms; Bacteria; Pseudomonadati; Pseudomonadota; Gammaproteobacteria; Alteromonadales; Alteromonadaceae; Alteromonas/Salinimonas group; Alteromonas; Alteromonas macleodii; Alteromonas macleodii str. 'Balearic Sea AD45'
Glycoside Hydrolases (GH) in 45 proteins; GlycosylTransferases (GT) in 48 proteins; Polysaccharide Lyases (PL) in 6 proteins; Carbohydrate Esterases (CE) in 6 proteins; Carbohydrate-Binding Modules (CBM) in 11 proteins

GH1 (1): AMBAS45_18500 [AFT97157.1]
GH2 (2): AMBAS45_01150 (LacZ) [AFT93714.1]; AMBAS45_03905 [AFT94261.1]
GH3 (3): AMBAS45_02430 [AFT93966.1]; AMBAS45_18490 [AFT97155.1]; AMBAS45_08085 [AFT95092.1]
GH8 (1): AMBAS45_16560 [AFT96773.1]
GH13 (8): AMBAS45_18035 [AFT97064.1]; AMBAS45_10730 [AFT95617.1]; AMBAS45_12160 [AFT95897.1]; AMBAS45_09730 [AFT95417.1]; AMBAS45_12605 [AFT95986.1]; AMBAS45_09720 [AFT95415.1]; AMBAS45_09715 [AFT95414.1]; AMBAS45_11270 [AFT95721.1]
GH16 (1): AMBAS45_18470 [AFT97151.1]
GH20 (1): AMBAS45_14395 [AFT96342.1]
GH23 (2): AMBAS45_04815 [AFT94441.1]; AMBAS45_02610 [AFT94002.1]
GH23+CBM50+CBM50+CBM50 (1): AMBAS45_12115 [AFT95888.1]
GH28 (2): AMBAS45_14170 [AFT96297.1]; AMBAS45_11955 [AFT95856.1]
GH31 (2): AMBAS45_18450 [AFT97147.1]; AMBAS45_19140 [AFT97283.1]
GH36 (1): AMBAS45_00960 [AFT93678.1]
GH37 (1): AMBAS45_01530 [AFT93790.1]
GH73 (1): AMBAS45_04905 [AFT94459.1]
GH77 (1): AMBAS45_11780 (MalQ) [AFT95821.1]
GH85 (1): AMBAS45_03895 [AFT94259.1]
GH92 (4): AMBAS45_03845 [AFT94249.1]; AMBAS45_03850 [AFT94250.1]; AMBAS45_03865 [AFT94253.1]; AMBAS45_03915 [AFT94263.1]
GH103 (2): AMBAS45_12520 [AFT95969.1]; AMBAS45_01770 [AFT93838.1]
GH105 (1): AMBAS45_11950 [AFT95855.1]
GH171 (1): AMBAS45_02440 [AFT93968.1]
GH186 (1): AMBAS45_19270 [AFT97309.1]
GHnc (4): AMBAS45_10325 [AFT95536.1]; AMBAS45_05705 [AFT94619.1]; AMBAS45_09185 [AFT95308.1]; AMBAS45_08515 [AFT95178.1]
GT1 (1): AMBAS45_00805 [AFT93647.1]
GT2 (15): AMBAS45_03575 [AFT94195.1]; AMBAS45_07925 [AFT95060.1]; AMBAS45_01280 [AFT93740.1]; AMBAS45_13650 [AFT96193.1]; AMBAS45_04605 [AFT94399.1]; AMBAS45_19265 [AFT97308.1]; AMBAS45_04600 [AFT94398.1]; AMBAS45_04970 [AFT94472.1]; AMBAS45_07935 [AFT95062.1]; AMBAS45_08025 [AFT95080.1]; AMBAS45_17065 [AFT96872.1]; AMBAS45_17105 [AFT96880.1]; AMBAS45_04965 [AFT94471.1]; AMBAS45_08000 [AFT95075.1]; AMBAS45_17130 [AFT96885.1]
GT2+GT4 (2): AMBAS45_17100 [AFT96879.1]; AMBAS45_17115 [AFT96882.1]
GT4 (12): AMBAS45_08010 [AFT95077.1]; AMBAS45_07910 [AFT95057.1]; AMBAS45_15230 [AFT96509.1]; AMBAS45_01700 [AFT93824.1]; AMBAS45_04995 [AFT94477.1]; AMBAS45_07920 [AFT95059.1]; AMBAS45_08015 [AFT95078.1]; AMBAS45_08020 [AFT95079.1]; AMBAS45_13640 [AFT96191.1]; AMBAS45_13655 [AFT96194.1]; AMBAS45_13675 [AFT96198.1]; AMBAS45_17125 [AFT96884.1]
GT5 (1): AMBAS45_01165 (GlgA) [AFT93717.1]
GT19 (1): AMBAS45_04765 [AFT94431.1]
GT28 (1): AMBAS45_14710 (MurG) [AFT96405.1]
GT30 (1): AMBAS45_01705 [AFT93825.1]
GT35 (1): AMBAS45_07310 [AFT94937.1]
GT51 (2): AMBAS45_01990 [AFT93880.1]; AMBAS45_01775 [AFT93839.1]
GT81 (1): AMBAS45_10725 [AFT95616.1]
GT83 (2): AMBAS45_01270 [AFT93738.1]; AMBAS45_03565 [AFT94193.1]
GT119 (2): AMBAS45_14715 [AFT96406.1]; AMBAS45_09190 [AFT95309.1]
GTnc (4): AMBAS45_08155 [AFT95106.1]; AMBAS45_11865 [AFT95838.1]; AMBAS45_05035 (fragment) [AFT94485.1]; AMBAS45_07980 [AFT95071.1]
PL1 (1): AMBAS45_18960 (fragment) [AFT97247.1]
PL6 (2): AMBAS45_04400 [AFT94358.1]; AMBAS45_04445 [AFT94367.1]
PL7 (1): AMBAS45_04450 [AFT94368.1]
PL17 (1): AMBAS45_04405 [AFT94359.1]
CE4 (1): AMBAS45_07705 [AFT95016.1]
CE8 (1): AMBAS45_11960 [AFT95857.1]
CE9 (2): AMBAS45_04215 [AFT94321.1]; AMBAS45_14380 [AFT96339.1]
CE11 (1): AMBAS45_14680 (LpxC) [AFT96399.1]
CE12 (1): AMBAS45_11940 [AFT95853.1]
CBM32+CBM32+CBM32+CBM32 (1): AMBAS45_03880 [AFT94256.1]
CBM32+PL7 (1): AMBAS45_04435 [AFT94365.1]
CBM41+CBM48+GH13 (1): AMBAS45_09695 [AFT95410.1]
CBM48+GH13 (2): AMBAS45_11775 [AFT95820.1]; AMBAS45_11770 [AFT95819.1]
CBM50 (3): AMBAS45_00120 [AFT93514.1]; AMBAS45_18235 [AFT97104.1]; AMBAS45_02675 [AFT94015.1]
CBMnc (1): AMBAS45_19105 [AFT97276.1]